Aromatic Compound degradation in Roseivivax roseus DSM 23042
Subsystem of EMBL GEMs Roseivivax roseus DSM 23042, a genome-scale metabolic model of Roseivivax roseus DSM 23042. It holds 4 reactions and 3 genes.
The model file names no subsystems; reactions are grouped by the subsystem or pathway that their identifiers have in BiGG, VMH, KEGG or MetaCyc, so a group may be only a fragment of its pathway.

1. Benzoylsuccinyl-CoA thiolase
   CoA + 4 H+ + O-Succinylbenzoyl-CoA <=> Succinyl-CoA + Benzoyl-CoA  (cytosol)

2. Succinyl:benzoate CoA transferase
   4 H+ + Succinyl-CoA + Benzoate <=> Succinate + Benzoyl-CoA  (cytosol)

3. Succinyl:4-hydroxybenzoate CoA transferase
   4-Hydroxybenzoate + Succinyl-CoA <=> Succinate + 4 hydroxybenoyl CoA  (cytosol)

4. 4-hydroxybenzoylCoA reducatse
   6 H+ + 4 hydroxybenoyl CoA + Ferredoxin (reduced form 4:2) => H2O + Benzoyl-CoA + Ferredoxin (oxidized form 4:2)  (cytosol)
   Genes: WP_092686921.1 and WP_092692189.1 and WP_092693975.1

Genes: WP_092686921.1, WP_092692189.1, WP_092693975.1